FAD biosynthesis in Neisseria animalis

Class: Cofactor biosynthesis. Proteins placed by automatic annotation (unreviewed entries).

Sub-pathway: FAD from FMN
Step 1 of 1: FAD synthase (EC 2.7.7.2); riboflavin kinase (EC 2.7.1.26). Genes: D0T90_06180 (A0A5P3MRA0)
  FMN + ATP + H(+) = FAD + diphosphate [RHEA:17237]
  riboflavin + ATP = FMN + ADP + H(+) [RHEA:14357]
